# Lysine biosynthesis - Sedimentisphaera salicampi
KEGG pathway pbp00300
Organism: Sedimentisphaera salicampi (Prokaryotes > Bacteria > Planctomycetota > Sedimentisphaera)
Derived from the reference map by orthology, which does not show that the pathway is active here.
Class: Metabolism > Amino acid metabolism

Lysine biosynthesis, DAP aminotransferase pathway, aspartate => lysine (module M00527, complete in this genome)
(1) L-Aspartate => 4-Phospho-L-aspartate. ATP + L-Aspartate <=> ADP + 4-Phospho-L-aspartate (R00480, EC 2.7.2.4). Catalysed by aspartate kinase: lysC (STSP1_01594).
(2) 4-Phospho-L-aspartate => L-Aspartate 4-semialdehyde. L-Aspartate 4-semialdehyde + Orthophosphate + NADP+ <=> 4-Phospho-L-aspartate + NADPH + H+ (R02291, EC 1.2.1.11). Catalysed by aspartate-semialdehyde dehydrogenase: asd (STSP1_01163).
(3) L-Aspartate 4-semialdehyde => (2S,4S)-4-Hydroxy-2,3,4,5-tetrahydrodipicolinate. L-Aspartate 4-semialdehyde + Pyruvate <=> (2S,4S)-4-Hydroxy-2,3,4,5-tetrahydrodipicolinate + H2O (R10147, EC 4.3.3.7). Catalysed by 4-hydroxy-tetrahydrodipicolinate synthase: dapA_1 (STSP1_00464), nanA_2 (STSP1_00546).
(4) (2S,4S)-4-Hydroxy-2,3,4,5-tetrahydrodipicolinate => 2,3,4,5-Tetrahydrodipicolinate. 2,3,4,5-Tetrahydrodipicolinate + NAD+ + H2O <=> (2S,4S)-4-Hydroxy-2,3,4,5-tetrahydrodipicolinate + NADH + H+ (R04198, EC 1.17.1.8). Catalysed by 4-hydroxy-tetrahydrodipicolinate reductase: dapB (STSP1_01784). Alternatively: 2,3,4,5-Tetrahydrodipicolinate + NADP+ + H2O <=> (2S,4S)-4-Hydroxy-2,3,4,5-tetrahydrodipicolinate + NADPH + H+ (R04199, EC 1.17.1.8). Catalysed by 4-hydroxy-tetrahydrodipicolinate reductase: dapB.
(5) 2,3,4,5-Tetrahydrodipicolinate <=> LL-2,6-Diaminoheptanedioate. LL-2,6-Diaminoheptanedioate + 2-Oxoglutarate <=> 2,3,4,5-Tetrahydrodipicolinate + L-Glutamate + H2O (R07613, EC 2.6.1.83). Catalysed by LL-diaminopimelate aminotransferase: dapL (STSP1_02247).
(6) LL-2,6-Diaminoheptanedioate <=> meso-2,6-Diaminoheptanedioate (R02735, EC 5.1.1.7). Catalysed by diaminopimelate epimerase: dapF (STSP1_00252).
(7) meso-2,6-Diaminoheptanedioate => L-Lysine. meso-2,6-Diaminoheptanedioate <=> L-Lysine + CO2 (R00451, EC 4.1.1.20). Catalysed by diaminopimelate decarboxylase: lysA (STSP1_00364).

Lysine biosynthesis, succinyl-DAP pathway, aspartate => lysine (module M00016, partly present)
(1) L-Aspartate => 4-Phospho-L-aspartate. Reaction R00480 (lysC), as in step 1 of module M00527.
(2) 4-Phospho-L-aspartate => L-Aspartate 4-semialdehyde. Reaction R02291 (asd), as in step 2 of module M00527.
(3) L-Aspartate 4-semialdehyde => (2S,4S)-4-Hydroxy-2,3,4,5-tetrahydrodipicolinate. Reaction R10147 (dapA_1, nanA_2), as in step 3 of module M00527.
(4) (2S,4S)-4-Hydroxy-2,3,4,5-tetrahydrodipicolinate => 2,3,4,5-Tetrahydrodipicolinate. Reaction R04198 (dapB), as in step 4 of module M00527. Alternatively: Reaction R04199 (dapB), as in step 4 of module M00527.
(5) 2,3,4,5-Tetrahydrodipicolinate => N-Succinyl-2-L-amino-6-oxoheptanedioate. Reaction R04365. No gene is listed for this step.
(6) N-Succinyl-2-L-amino-6-oxoheptanedioate <=> N-Succinyl-LL-2,6-diaminoheptanedioate. N-Succinyl-LL-2,6-diaminoheptanedioate + 2-Oxoglutarate <=> N-Succinyl-2-L-amino-6-oxoheptanedioate + L-Glutamate (R04475, EC 2.6.1.17). Catalysed by acetylornithine/N-succinyldiaminopimelate aminotransferase: argD (STSP1_02163).
(7) N-Succinyl-LL-2,6-diaminoheptanedioate => LL-2,6-Diaminoheptanedioate. N-Succinyl-LL-2,6-diaminoheptanedioate + H2O <=> Succinate + LL-2,6-Diaminoheptanedioate (R02734, EC 3.5.1.18). Catalysed by succinyl-diaminopimelate desuccinylase: argE (STSP1_00303).
(8) LL-2,6-Diaminoheptanedioate <=> meso-2,6-Diaminoheptanedioate. Reaction R02735 (dapF), as in step 6 of module M00527.
(9) meso-2,6-Diaminoheptanedioate => L-Lysine. Reaction R00451 (lysA), as in step 7 of module M00527.

Further reactions
* meso-2,6-Diaminoheptanedioate => UDP-N-acetylmuramoyl-L-alanyl-gamma-D-glutamyl-meso-2,6-diaminopimelate. ATP + UDP-N-acetylmuramoyl-L-alanyl-D-glutamate + meso-2,6-Diaminoheptanedioate <=> ADP + Orthophosphate + UDP-N-acetylmuramoyl-L-alanyl-gamma-D-glutamyl-meso-2,6-diaminopimelate (R02788, EC 6.3.2.13). Catalysed by UDP-N-acetylmuramoyl-L-alanyl-D-glutamate--2,6-diaminopimelate ligase: murE (STSP1_01734).
* UDP-N-acetylmuramoyl-L-alanyl-gamma-D-glutamyl-meso-2,6-diaminopimelate => UDP-N-acetylmuramoyl-L-alanyl-D-glutamyl-6-carboxy-L-lysyl-D-alanyl-D-alanine. ATP + UDP-N-acetylmuramoyl-L-alanyl-gamma-D-glutamyl-meso-2,6-diaminopimelate + D-Alanyl-D-alanine <=> ADP + Orthophosphate + UDP-N-acetylmuramoyl-L-alanyl-D-glutamyl-6-carboxy-L-lysyl-D-alanyl-D-alanine (R04617, EC 6.3.2.10). Catalysed by UDP-N-acetylmuramoyl-tripeptide--D-alanyl-D-alanine ligase: murF (STSP1_01733).
* L-Homoserine <=> L-Aspartate 4-semialdehyde. L-Homoserine + NAD+ <=> L-Aspartate 4-semialdehyde + NADH + H+ (R01773, EC 1.1.1.3). Catalysed by homoserine dehydrogenase: hom (STSP1_01592).
* L-Homoserine <=> L-Aspartate 4-semialdehyde. L-Homoserine + NADP+ <=> L-Aspartate 4-semialdehyde + NADPH + H+ (R01775, EC 1.1.1.3). Catalysed by homoserine dehydrogenase: hom.

Compounds on the reference map, across all species
Acetyl-CoA; 2-Oxoglutarate; L-Lysine; L-Aspartate; L-Homoserine; 2-Oxoadipate; L-Aspartate 4-semialdehyde; N6-(L-1,3-Dicarboxypropyl)-L-lysine; LL-2,6-Diaminoheptanedioate; meso-2,6-Diaminoheptanedioate; L-2-Aminoadipate; (R)-2-Hydroxybutane-1,2,4-tricarboxylate; 4-Phospho-L-aspartate; L-2-Amino-6-oxoheptanedioate; 2,3,4,5-Tetrahydrodipicolinate; (Z)-But-1-ene-1,2,4-tricarboxylate; L-2-Aminoadipate 6-semialdehyde; N6-Acetyl-LL-2,6-diaminoheptanedioate; N-Succinyl-LL-2,6-diaminoheptanedioate; N-Succinyl-2-L-amino-6-oxoheptanedioate; UDP-N-acetylmuramoyl-L-alanyl-gamma-D-glutamyl-meso-2,6-diaminopimelate; UDP-N-acetylmuramoyl-L-alanyl-D-glutamyl-6-carboxy-L-lysyl-D-alanyl-D-alanine; alpha-Aminoadipoyl-S-acyl enzyme; N-Acetyl-L-2-amino-6-oxopimelate; L-2-Aminoadipate adenylate; Homoisocitrate; L-Pyrrolysine; LysW-gamma-L-alpha-aminoadipate; LysW-gamma-L-alpha-aminoadipyl 6-phosphate; LysW-gamma-L-alpha-aminoadipate 6-semialdehyde; LysW-gamma-L-lysine; (2S,4S)-4-Hydroxy-2,3,4,5-tetrahydrodipicolinate; (2R,3R)-3-Methylornithine; (2R,3R)-3-Methylornithinyl-N6-lysine; (2R,3R)-3-Methylglutamyl-5-semialdehyde-N6-lysine

Modules complete in this genome
* Lysine biosynthesis, DAP aminotransferase pathway, aspartate => lysine (M00527)

Related pathways
* Glycolysis / Gluconeogenesis; Citrate cycle (TCA cycle); Alanine, aspartate and glutamate metabolism; Glycine, serine and threonine metabolism; Lysine degradation; Peptidoglycan biosynthesis; Pyruvate metabolism
